Vitamin digestion and absorption - Strongylocentrotus purpuratus (purple sea urchin)
KEGG pathway spu04977
Organism: Strongylocentrotus purpuratus (purple sea urchin) (Eukaryotes > Animals > other Deuterostomes > Echinoderms)
Projected from a reference pathway through KEGG orthologs, so not all of it need apply to this organism.
Class: Organismal Systems > Digestive system

Vitamins are a diverse and chemically unrelated group of organic substances that share a common feature of being essential for normal health and well-being. They catalyze numerous biochemical reactions. Because humans and other mammals cannot synthesize these compounds (except for some synthesis of niacin), they must obtain them from exogenous sources via intestinal absorption. Vitamins are classified based on their solubility in water or fat. Most of the water-soluble vitamins are transported across the small intestinal membrane by carrier-mediated mechanisms, but vitamin B12, cobalamin, is transported by a receptor-mediated mechanism. Intestinal absorption of fat-soluble vitamins requires all of the processes needed for fat absorption. After digestion, these vitamins and the products of pancreatic hydrolysis of triglycerides (TG) are emulsified by bile salts to form mixed micelles which are taken up by intestinal enterocytes and incorporated into chylomicrons (CM). CM are then secreted into the lymphatic system, and finally moves into the plasma.

## Interactions and regulation (reference wiring, genes placed by orthology)
- mgb/cubn/579551 [CUBN] binds amn.
- Cyanocobalamin/Methylcobalamin/Cobamide coenzyme binds mgb/cubn/579551 [CUBN].
- Cyanocobalamin/Methylcobalamin/Cobamide coenzyme binds mmachc.
- Retinol binds 592294 [RBP2].

## Genes
- 579551: uncharacterized protein LOC579551 isoform X1 [K14616]
- mgb (585663): GTP-binding protein isoform X1 [K14616]
- cubn (591417): cubilin [K14616]
- amn (579507): protein amnionless [K18259]
- lmbrd1 (594425): probable lysosomal cobalamin transporter isoform X1 [K14617]
- abcd4 (590006): ATP-binding cassette sub-family D member 4 [K05678; EC 7.6.2.8]
- mmachc (575015): methylmalonic aciduria and homocystinuria type C protein homolog [K14618; EC 1.16.1.6, 2.5.1.151]
- 586864: thiamine transporter 2 [K14610]
- 100889571: solute carrier family 52, riboflavin transporter, member 3-B [K14620]
- 100893119: solute carrier family 52, riboflavin transporter, member 3 [K14620]
- 105443578: solute carrier family 52, riboflavin transporter, member 3-like [K14620]
- 115922207: solute carrier family 52, riboflavin transporter, member 3-like [K14620]
- 574979: solute carrier family 52, riboflavin transporter, member 3 [K14620]
- 578350: riboflavin transporter 2-like [K14620]
- slc52a3 (594357): solute carrier family 52, riboflavin transporter, member 3-A [K14620]
- 594363: solute carrier family 52, riboflavin transporter, member 3-A [K14620]
- 575770: pantetheinase [K01435; EC 3.5.1.12]
- 100891748: sodium-coupled monocarboxylate transporter 1-like [K14386]
- 115929926: sodium-dependent multivitamin transporter-like [K14386]
- 577967: sodium-coupled monocarboxylate transporter 1-like [K14386]
- 578787: sodium-dependent multivitamin transporter isoform X1 [K14386]
- 582008: sodium-dependent multivitamin transporter [K14386]
- 584046: sodium-coupled monocarboxylate transporter 1 [K14386]
- 591101: sodium-dependent multivitamin transporter-like [K14386]
- 100888792: solute carrier family 23 member 1 isoform X1 [K14611]
- 115918021: solute carrier family 23 member 1-like isoform X1 [K14611]
- 115918779: solute carrier family 23 member 1-like [K14611]
- 577862: solute carrier family 23 member 1-like [K14611]
- 581718: solute carrier family 23 member 1 [K14611]
- 592004: solute carrier family 23 member 1 [K14611]
- 754406: solute carrier family 23 member 1 isoform X1 [K14611]
- 100889368: proton-coupled folate transporter [K14613]
- 100891142: proton-coupled folate transporter [K14613]
- 105441598: proton-coupled folate transporter-like [K14613]
- 115918740: proton-coupled folate transporter-like [K14613]
- 115918862: proton-coupled folate transporter-like [K14613]
- 115918865: proton-coupled folate transporter-like [K14613]
- 115918903: proton-coupled folate transporter-like [K14613]
- 115927267: proton-coupled folate transporter-like [K14613]
- 115927465: proton-coupled folate transporter-like [K14613]
- 115929505: proton-coupled folate transporter-like [K14613]
- 575461: proton-coupled folate transporter [K14613]
- slc46a3 (576327): proton-coupled folate transporter isoform X1 [K14613]
- 581090: proton-coupled folate transporter [K14613]
- 581471: proton-coupled folate transporter [K14613]
- 581591: proton-coupled folate transporter [K14613]
- 581639: proton-coupled folate transporter [K14613]
- 582728: proton-coupled folate transporter isoform X1 [K14613]
- 585144: proton-coupled folate transporter [K14613]
- 590484: proton-coupled folate transporter [K14613]
- 753373: proton-coupled folate transporter isoform X2 [K14613]
- 755719: proton-coupled folate transporter-like [K14613]
- 762767: proton-coupled folate transporter [K14613]
- 764328: proton-coupled folate transporter [K14613]
- 100888033: scavenger receptor class B member 1 isoform X1 [K13885]
- 100893900: scavenger receptor class B member 1 [K13885]
- 105444870: scavenger receptor class B member 1-like [K13885]
- 590332: scavenger receptor class B member 1 [K13885]
- 100887933: pancreatic lipase-related protein 2 [K14073; EC 3.1.1.3]
- 100890297: pancreatic triacylglycerol lipase [K14073; EC 3.1.1.3]
- 105436882: pancreatic triacylglycerol lipase-like [K14073; EC 3.1.1.3]
- 115918568: pancreatic lipase-related protein 2-like [K14073; EC 3.1.1.3]
- 115921376: pancreatic lipase-related protein 2-like [K14073; EC 3.1.1.3]
- 115923253: pancreatic lipase-related protein 2-like [K14073; EC 3.1.1.3]
- 115927865: pancreatic lipase-related protein 2-like [K14073; EC 3.1.1.3]
- 575047: pancreatic triacylglycerol lipase [K14073; EC 3.1.1.3]
- 575624: pancreatic triacylglycerol lipase [K14073; EC 3.1.1.3]
- 584482: pancreatic lipase-related protein 2 [K14073; EC 3.1.1.3]
- 585996: pancreatic triacylglycerol lipase [K14073; EC 3.1.1.3]
- 586032: pancreatic lipase-related protein 2 isoform X1 [K14073; EC 3.1.1.3]
- 588279: pancreatic triacylglycerol lipase [K14073; EC 3.1.1.3]
- 589218: pancreatic triacylglycerol lipase [K14073; EC 3.1.1.3]
- 593441: pancreatic triacylglycerol lipase [K14073; EC 3.1.1.3]
- 593455: pancreatic triacylglycerol lipase isoform X1 [K14073; EC 3.1.1.3]
- 762712: pancreatic lipase-related protein 2 [K14073; EC 3.1.1.3]
- 100890912: phospholipase B1, membrane-associated [K14621; EC 3.1.1.4, 3.1.1.5]
- 100892711: phospholipase B1, membrane-associated [K14621; EC 3.1.1.4, 3.1.1.5]
- 100894066: phospholipase B1, membrane-associated [K14621; EC 3.1.1.4, 3.1.1.5]
- 100894143: phospholipase B1, membrane-associated [K14621; EC 3.1.1.4, 3.1.1.5]
- 578635: phospholipase B1, membrane-associated [K14621; EC 3.1.1.4, 3.1.1.5]
- 592294: retinol-binding protein 2 [K14622]
- 583017: uncharacterized protein LOC583017 [K14462]
